Trans-zeatin biosynthesis

Organism: Zoysia japonica
Source: Plant Reactome R-ZJA-1119413; GO: trans-zeatin biosynthetic process (GO:0033466)

Inferred computationally, by protein orthology, from the curated rice pathway; names of forms and residue numbers follow that pathway's proteins.

Part of: Hormone signaling, transport, and metabolism; Regulation of leaf development

Steps (the source gives no order):

Step 1: isopentenyladenosine-5'-monophosphate+H2O->isopentenyladenine+D-ribose-5-phosphate
Equation: isopentenyladenosine-5'-monophosphate + H2O → isopentenyladenine + R5P
Compartment: cytosol
Catalyst: Homologues of Putative cytochrome P450 monooxygenase CYP72A5
Where:
  isopentenyladenosine-5'-monophosphate = N(6)-(dimethylallyl)adenosine 5'-monophosphate
  isopentenyladenine = N(6)-dimethylallyladenine
  R5P = D-ribofuranose 5-phosphate(2-)
  Homologues of Putative cytochrome P450 monooxygenase CYP72A5 = any of Zjn_sc00044.1.g03010.1.am.mkhc, Zjn_sc00049.1.g02600.1.sm.mk, Zjn_sc00044.1.g03020.1.sm.mkhc, Zjn_sc00001.1.g02730.1.sm.mkhc, Zjn_sc00002.1.g00420.1.am.mkhc, Zjn_sc00070.1.g00510.1.am.mkhc, Zjn_sc00070.1.g00520.1.am.mkhc, Zjn_sc00127.1.g00540.1.am.mk, Zjn_sc00127.1.g00530.1.am.mk, Zjn_sc00044.1.g03030.1.sm.mk

Step 2: trans-zeatin riboside monophosphate->trans-zeatin+D-ribose-5-phosphate
Equation: trans-zeatin riboside monophosphate → trans-zeatin + R5P
Compartment: cytosol
Catalyst: Homologues of Putative cytochrome P450 monooxygenase CYP72A5
Where:
  trans-zeatin riboside monophosphate = 9-ribosyl-trans-zeatin 5'-monophosphate

Genes (10): Zjn_sc00001.1.g02730.1.sm.mkhc, Zjn_sc00002.1.g00420.1.am.mkhc, Zjn_sc00044.1.g03010.1.am.mkhc, Zjn_sc00044.1.g03020.1.sm.mkhc, Zjn_sc00044.1.g03030.1.sm.mk, Zjn_sc00049.1.g02600.1.sm.mk, Zjn_sc00070.1.g00510.1.am.mkhc, Zjn_sc00070.1.g00520.1.am.mkhc, Zjn_sc00127.1.g00530.1.am.mk, Zjn_sc00127.1.g00540.1.am.mk